Hedgehog signaling pathway - fly - Semicossyphus pulcher (California sheephead)
KEGG pathway spul04341
Organism: Semicossyphus pulcher (California sheephead) (Eukaryotes > Animals > Fishes > other Teleostei)
The steps and any description are KEGG's general ones. This genome's genes are matched to them by orthology.
Class: Environmental Information Processing > Signal transduction

## Interactions and regulation (reference wiring, genes placed by orthology)
- Key: -> activation, -| inhibition, => induced expression, =| repressed expression, --- binding, -+- dissociation, ..> indirect effect, -/- lost interaction, ... state change.
- ptch1 -| smo
- smurf1/smurf2/138594203 [SMURF] -> ptch1
- stk36 -| sufu
- grk4 group (grk4, grk6, grk5, grk5l) -> smo (phosphorylation)
- prkacab group (prkacab, prkacaa, prkacba, prkacbb) -> smo (phosphorylation)
- csnk1a1 group (csnk1a1, csnk1g1, csnk1g2b, csnk1e, 138611098 [CSNK1G], 138604077 [CSNK1E]) -> smo (phosphorylation)

## Genes
- gsk3ba (138592134): glycogen synthase kinase 3 beta [K03083; EC 2.7.11.26]
- skp1 (138598377): S-phase kinase-associated protein 1 [K03094]
- 138595577: cullin 1 [K03347]
- fbxw11a (138598090): F-box and WD-40 domain protein 1/11 [K03362]
- rbx1 (138604257): E3 ubiquitin-protein ligase RBX1 [K03868; EC 2.3.2.32]
- cul3b (138597174): cullin 3 [K03869]
- 138611768: cullin 3 [K03869]
- prkacab (138594196): protein kinase A [K04345; EC 2.7.11.11]
- prkacaa (138602518): protein kinase A [K04345; EC 2.7.11.11]
- prkacba (138606880): protein kinase A [K04345; EC 2.7.11.11]
- prkacbb (138611341): protein kinase A [K04345; EC 2.7.11.11]
- bmp4 (138591336): bone morphogenetic protein 4 [K04662]
- 138594203: E3 ubiquitin ligase SMURF1/2 [K04678; EC 2.3.2.26]
- smurf1 (138604063): E3 ubiquitin ligase SMURF1/2 [K04678; EC 2.3.2.26]
- smurf2 (138604101): E3 ubiquitin ligase SMURF1/2 [K04678; EC 2.3.2.26]
- ptch1 (138610135): patched 1 [K06225]
- smo (138599560): smoothened [K06226]
- stk36 (138603487): fused [K06228; EC 2.7.11.1]
- sufu (138588549): suppressor of fused [K06229]
- grk4 (138594189): G protein-coupled receptor kinase [K08291; EC 2.7.11.16]
- grk6 (138594560): G protein-coupled receptor kinase [K08291; EC 2.7.11.16]
- grk5 (138601935): G protein-coupled receptor kinase [K08291; EC 2.7.11.16]
- grk5l (138609848): G protein-coupled receptor kinase [K08291; EC 2.7.11.16]
- csnk1a1 (138597884): casein kinase 1, alpha [K08957; EC 2.7.11.1]
- csnk1g1 (138601075): casein kinase 1, gamma [K08958; EC 2.7.11.1]
- csnk1g2b (138606870): casein kinase 1, gamma [K08958; EC 2.7.11.1]
- 138611098: casein kinase 1, gamma [K08958; EC 2.7.11.1]
- csnk1e (138593286): casein kinase 1, epsilon [K08960; EC 2.7.11.1]
- 138604077: casein kinase 1, epsilon [K08960; EC 2.7.11.1]
- 138592780: homeobox protein engrailed-1-B-like [K09319]
- en2a (138595932): (RefSeq) homeobox protein engrailed-2a [K09319]
- en1b (138603693): (RefSeq) homeobox protein engrailed-1b [K09319]
- 138611162: homeobox protein engrailed-1-B-like [K09319]
- spopla (138592329): speckle-type POZ protein [K10523]
- 138593334: speckle-type POZ protein [K10523]
- spop (138603948): speckle-type POZ protein [K10523]
- hhat (138588957): protein-cysteine N-palmitoyltransferase HHAT [K24678; EC 2.3.1.-]
- disp1 (138584031): protein dispatched 1 [K24680]
